Gut microbiome atlas model msp_0210: Carbon fixation in photosynthetic organisms
Organism: unclassified Ruminococcus (metagenomic species pangenome msp_0210)
3 reactions.
The model file names no subsystems; reactions are grouped by the subsystem or pathway that their identifiers have in BiGG, VMH, KEGG or MetaCyc, so a group may be only a fragment of its pathway.

reaction | equation | compartment | EC | gene rule | PMID
rxn00548: D-Fructose-6-phosphate D-erythrose-4-phosphate-lyase | Phosphate + H+ + D-fructose-6-phosphate → H2O + Acetylphosphate + D-Erythrose4-phosphate | cytosol | 4.1.2.9, 4.1.2.22 | - | -
rxn00785: D-Fructose 6-phosphate:D-glyceraldehyde-3-phosphate glycolaldehyde | D-fructose-6-phosphate + Glyceraldehyde3-phosphate ⇌ D-Xylulose5-phosphate + D-Erythrose4-phosphate | cytosol | 2.2.1.1 | - | -
rxn01334: Sedoheptulose 1,7-bisphosphate D-glyceraldehyde-3-phosphate-lyase | Sedoheptulose 1,7-bisphosphate ⇌ Glycerone-phosphate + D-Erythrose4-phosphate | cytosol | 4.1.2.13 | - | -